A KEGG organism pathway
Organism: Sarcophilus harrisii (Tasmanian devil) (Eukaryotes > Animals > Mammals > other Metatheria)
Projected from a reference pathway through KEGG orthologs, so not all of it need apply to this organism.

[Interactions and regulation (reference wiring, genes placed by orthology)]
VEGFA activates KDR.
KDR activates SH2D2A, PLCG1/PLCG2, SHC2, PTK2, PXN, CDC42, PIK3CB group (PIK3CB, PIK3CA, PIK3CD, PIK3R1, PIK3R2, PIK3R3) and SRC.
PLCG1/PLCG2 activates PPP3CC group (PPP3CC, PPP3CB, PPP3CA, PPP3R1), PLA2G4E group (PLA2G4E, PLA2G4B, PLA2G4D, PLA2G4F, PLA2G4C, PLA2G4A) and NOS3 via Calcium cation.
PLCG1/PLCG2 activates PRKCA/PRKCB/PRKCG via Diacylglycerol.
PLCG1/PLCG2 binds SH2D2A.
PRKCA/PRKCB/PRKCG activates RAF1.
PRKCA/PRKCB/PRKCG activates SPHK1/SPHK2 by phosphorylation.
SPHK1/SPHK2 acts indirectly on HRAS group (HRAS, KRAS, NRAS, 100929168 [HRAS], 100927252 [KRAS], 100929426 [KRAS]).
HRAS group activates RAF1.
RAF1 activates MAP2K1/MAP2K2 by phosphorylation.
MAP2K1/MAP2K2 activates MAPK1/MAPK3 by phosphorylation.
MAPK1/MAPK3 activates PLA2G4E group.
PPP3CC group activates NFATC2 by dephosphorylation.
NFATC2 induces expression of PTGS2.
SRC activates PIK3CB group.
PIK3CB group activates RAC1/RAC2/RAC3 and AKT3/AKT1/AKT2 via Phosphatidylinositol-3,4,5-trisphosphate.
AKT3/AKT1/AKT2 activates NOS3 by phosphorylation.
AKT3/AKT1/AKT2 inhibits CASP9 and BAD by phosphorylation.
CDC42 activates MAPK14 group (MAPK14, MAPK13, MAPK12, MAPK11).
MAPK14 group activates MAPKAPK2/MAPKAPK3 by phosphorylation.
MAPKAPK2/MAPKAPK3 activates HSPB1 by phosphorylation.

[Genes]
MAPK1 (100913231): mitogen-activated protein kinase 1 isoform X1 [K04371; EC 2.7.11.24]
AKT3 (100913262): RAC-gamma serine/threonine-protein kinase [K04456; EC 2.7.11.1]
PRKCA (100913337): protein kinase C alpha type [K02677; EC 2.7.11.13]
VEGFA (100913423): vascular endothelial growth factor A [K05448]
NOS3 (100913437): nitric oxide synthase, endothelial [K13242; EC 1.14.13.39]
PLA2G4E (100913647): cytosolic phospholipase A2 epsilon [K16342; EC 3.1.1.4]
PLA2G4B (100914602): cytosolic phospholipase A2 beta [K16342; EC 3.1.1.4]
SPHK1 (100914991): sphingosine kinase 1 isoform X1 [K04718; EC 2.7.1.91]
PPP3CC (100915297): serine/threonine-protein phosphatase 2B catalytic subunit gamma isoform isoform X2 [K04348; EC 3.1.3.16]
KRAS (100915526): GTPase KRas isoform X1 [K07827]
PXN (100917237): paxillin [K05760]
PPP3CB (100917281): serine/threonine-protein phosphatase 2B catalytic subunit beta isoform isoform X1 [K04348; EC 3.1.3.16]
MAP2K2 (100917396): dual specificity mitogen-activated protein kinase kinase 2 isoform X1 [K04369; EC 2.7.12.2]
MAPKAPK2 (100917693): MAP kinase-activated protein kinase 2 [K04443; EC 2.7.11.1]
SHC2 (100917745): SHC-transforming protein 2 isoform X1 [K17447]
PLA2G4D (100917893): cytosolic phospholipase A2 delta [K16342; EC 3.1.1.4]
AKT1 (100917987): RAC-alpha serine/threonine-protein kinase [K04456; EC 2.7.11.1]
PLA2G4F (100918158): cytosolic phospholipase A2 zeta isoform X1 [K16342; EC 3.1.1.4]
CDC42 (100918370): cell division control protein 42 homolog isoform X1 [K04393]
PPP3CA (100918408): serine/threonine-protein phosphatase 2B catalytic subunit alpha isoform isoform X1 [K04348; EC 3.1.3.16]
MAPKAPK3 (100918613): MAP kinase-activated protein kinase 3 [K04444; EC 2.7.11.1]
PPP3R1 (100918689): calcineurin subunit B type 1 isoform X2 [K06268]
PLCG2 (100919206): 1-phosphatidylinositol 4,5-bisphosphate phosphodiesterase gamma-2 isoform X2 [K05859; EC 3.1.4.11]
RAC1 (100919657): ras-related C3 botulinum toxin substrate 1 isoform X1 [K04392]
NFATC2 (100920251): nuclear factor of activated T-cells, cytoplasmic 2 isoform X2 [K17332]
MAP2K1 (100921899): dual specificity mitogen-activated protein kinase kinase 1 isoform X1 [K04368; EC 2.7.12.2]
PLCG1 (100923119): 1-phosphatidylinositol 4,5-bisphosphate phosphodiesterase gamma-1 isoform X1 [K01116; EC 3.1.4.11]
BAD (100923199): bcl2-associated agonist of cell death isoform X1 [K02158]
PRKCB (100924022): protein kinase C beta type isoform X1 [K19662; EC 2.7.11.13]
RAC3 (100924669): ras-related C3 botulinum toxin substrate 3 isoform X1 [K07861]
PIK3R1 (100924976): phosphatidylinositol 3-kinase regulatory subunit alpha isoform X2 [K02649]
MAPK14 (100925013): mitogen-activated protein kinase 14 isoform X2 [K04441; EC 2.7.11.24]
AKT2 (100925440): RAC-beta serine/threonine-protein kinase [K04456; EC 2.7.11.1]
MAPK13 (100925447): mitogen-activated protein kinase 13 [K04441; EC 2.7.11.24]
SH2D2A (100926493): SH2 domain-containing protein 2A [K08273]
SRC (100926529): proto-oncogene tyrosine-protein kinase Src isoform X3 [K05704; EC 2.7.10.2]
PTGS2 (100926756): prostaglandin G/H synthase 2 [K11987; EC 1.14.99.1]
PIK3R2 (100926892): phosphatidylinositol 3-kinase regulatory subunit beta [K02649]
PLA2G4C (100927005): cytosolic phospholipase A2 gamma isoform X1 [K16342; EC 3.1.1.4]
100927252: ras-related protein Rab-26-like [K07827]
PLA2G4A (100927268): cytosolic phospholipase A2 isoform X1 [K16342; EC 3.1.1.4]
MAPK12 (100928729): mitogen-activated protein kinase 12 isoform X1 [K04441; EC 2.7.11.24]
NRAS (100928986): GTPase NRas [K07828]
MAPK11 (100928990): LOW QUALITY PROTEIN: mitogen-activated protein kinase 11 [K04441; EC 2.7.11.24]
KDR (100929091): vascular endothelial growth factor receptor 2 [K05098; EC 2.7.10.1]
100929168: ras-like protein [K02833]
100929426: ras protein let-60-like [K07827]
PIK3CB (100929811): phosphatidylinositol 4,5-bisphosphate 3-kinase catalytic subunit beta isoform [K00922; EC 2.7.1.153]
CASP9 (100931481): caspase-9 [K04399; EC 3.4.22.62]
PIK3CA (100932099): phosphatidylinositol 4,5-bisphosphate 3-kinase catalytic subunit alpha isoform [K00922; EC 2.7.1.153]
RAC2 (100932383): ras-related C3 botulinum toxin substrate 2 [K07860]
HSPB1 (100932713): heat shock protein beta-1 [K04455]
PTK2 (100933019): focal adhesion kinase 1 isoform X6 [K05725; EC 2.7.10.2]
SPHK2 (100933142): LOW QUALITY PROTEIN: sphingosine kinase 2 [K04718; EC 2.7.1.91]
MAPK3 (100934330): mitogen-activated protein kinase 3 [K04371; EC 2.7.11.24]
RAF1 (100935202): RAF proto-oncogene serine/threonine-protein kinase isoform X2 [K04366; EC 2.7.11.1]
PRKCG (100935225): protein kinase C gamma type [K19663; EC 2.7.11.13]
PIK3R3 (100935230): phosphatidylinositol 3-kinase regulatory subunit gamma isoform X1 [K02649]
PIK3CD (105749979): phosphatidylinositol 4,5-bisphosphate 3-kinase catalytic subunit delta isoform [K00922; EC 2.7.1.153]
HRAS (116419913): GTPase HRas [K02833]

[Compounds on the reference map, across all species]
Calcium cation; Diacylglycerol; Nitric oxide; D-myo-Inositol 1,4,5-trisphosphate; Prostaglandin I2; Phosphatidylinositol-3,4,5-trisphosphate

Name of this pathway: VEGF signaling pathway - Sarcophilus harrisii (Tasmanian devil)
KEGG pathway shr04370
Class: Environmental Information Processing > Signal transduction

There is now much evidence that VEGFR-2 is the major mediator of VEGF-driven responses in endothelial cells and it is considered to be a crucial signal transducer in both physiologic and pathologic angiogenesis. The binding of VEGF to VEGFR-2 leads to a cascade of different signaling pathways, resulting in the up-regulation of genes involved in mediating the proliferation and migration of endothelial cells and promoting their survival and vascular permeability. For example, the binding of VEGF to VEGFR-2 leads to dimerization of the receptor, followed by intracellular activation of the PLCgamma;PKC-Raf kinase-MEK-mitogen-activated protein kinase (MAPK) pathway and subsequent initiation of DNA synthesis and cell growth, whereas activation of the phosphatidylinositol 3' -kinase (PI3K)-Akt pathway leads to increased endothelial-cell survival. Activation of PI3K, FAK, and p38 MAPK is implicated in cell migration signaling.

[Related pathways]
Arachidonic acid metabolism; MAPK signaling pathway; Calcium signaling pathway; PI3K-Akt signaling pathway; Focal adhesion
